UDP-alpha-D-xylose biosynthesis in Gymnorhina tibicen

Class: Nucleotide-sugar biosynthesis. Proteins placed by automatic annotation (unreviewed entries).

Sub-pathway: UDP-alpha-D-xylose from UDP-alpha-D-glucuronate
Step 1 of 1: UDP-glucuronate decarboxylase (EC 4.1.1.35). Genes: Uxs1 (GYMTIB_R12524, A0A7L1ALU9)
  UDP-alpha-D-glucuronate + H(+) = UDP-alpha-D-xylose + CO2 [RHEA:23916]
